Cellular respiration > glycolysis > methylglyoxal degradation
Lolium perenne, MapMan bin assignment (PLAZA 5.0)

Identifier: 2.1.2
Parent bin: Cellular respiration > glycolysis
Child terms with annotated genes: Cellular respiration > glycolysis > methylglyoxal degradation > lactoyl-glutathione lyase (GLX1) (4); Cellular respiration > glycolysis > methylglyoxal degradation > hydroxy-acyl-glutathione hydrolase (GLX2) (1); Cellular respiration > glycolysis > methylglyoxal degradation > D-lactate dehydrogenase (1)

Cellular respiration > glycolysis > methylglyoxal degradation > lactoyl-glutathione lyase (GLX1) (4):
- V3.Lp_chr1_0G5804
- V3.Lp_chr2_0G1142
- V3.Lp_chr6_0G7868
- V3.Lp_chr7_0.1G7170

Cellular respiration > glycolysis > methylglyoxal degradation > hydroxy-acyl-glutathione hydrolase (GLX2) (1):
- V3.Lp_chr5_0G16612

Cellular respiration > glycolysis > methylglyoxal degradation > D-lactate dehydrogenase (1):
- V3.Lp_chr2_0G11660
